A KEGG organism pathway
Organism: Hungatella hathewayi (Prokaryotes > Bacteria > Clostridia > Hungatella)
The steps and any description are KEGG's general ones. This genome's genes are matched to them by orthology.

[Reactions]
1-Hydroxymethylnaphthalene => 1-Naphthaldehyde. 1-Hydroxymethylnaphthalene + NAD+ <=> 1-Naphthaldehyde + NADH + H+ (R06917, EC 1.1.1.1). Catalysed by acetaldehyde dehydrogenase / alcohol dehydrogenase: adhE (NQ487_31590).
(2-Naphthyl)methanol => 2-Naphthaldehyde. (2-Naphthyl)methanol + NAD+ <=> 2-Naphthaldehyde + NADH + H+ (R06927, EC 1.1.1.1). Catalysed by acetaldehyde dehydrogenase / alcohol dehydrogenase: adhE.

Name of this pathway: Naphthalene degradation - Hungatella hathewayi
KEGG pathway hhj00626
Class: Metabolism > Xenobiotics biodegradation and metabolism
